Lipoprotein biosynthesis (N-acyl transfer) in Candidimonas nitroreducens

Class: Protein modification. Proteins placed by automatic annotation (unreviewed entries).

Member: apolipoprotein N-acyltransferase (EC 2.3.1.269). Genes: lnt (CEY11_08485, A0A225MPK2)
  N-terminal S-1,2-diacyl-sn-glyceryl-L-cysteinyl-[lipoprotein] + a glycerophospholipid = N-acyl-S-1,2-diacyl-sn-glyceryl-L-cysteinyl-[lipoprotein] + a 2-acyl-sn-glycero-3-phospholipid + H(+) [RHEA:48228]
